Organism: Helicobacter bilis ATCC 43879. Proteins placed by automatic annotation (unreviewed entries).

Sub-pathway: L-leucine from 3-methyl-2-oxobutanoate
Step 1 of 4: 2-isopropylmalate synthase (EC 2.3.3.13). Genes: leuA (HRAG_00963, C3XFW7)
  3-methyl-2-oxobutanoate + acetyl-CoA + H2O = (2S)-2-isopropylmalate + CoA + H(+) [RHEA:21524]
Step 2 of 4: 3-isopropylmalate dehydratase (EC 4.2.1.33). Genes: leuD (HRAG_00823, C3XFH7), leuC (HRAG_01044, C3XG48)
  (2R,3S)-3-isopropylmalate = (2S)-2-isopropylmalate [RHEA:32287]
Step 3 of 4: 3-isopropylmalate dehydrogenase (EC 1.1.1.85). Genes: leuB (HRAG_00960, C3XFW4)
  (2R,3S)-3-isopropylmalate + NAD(+) = 4-methyl-2-oxopentanoate + CO2 + NADH [RHEA:32271]
Step 4 of 4: branched-chain-amino-acid transaminase (EC 2.6.1.42). Genes: ilvE (HRAG_00616, C3XEX0)
  L-leucine + 2-oxoglutarate = 4-methyl-2-oxopentanoate + L-glutamate [RHEA:18321]
  L-valine + 2-oxoglutarate = 3-methyl-2-oxobutanoate + L-glutamate [RHEA:24813]
  L-isoleucine + 2-oxoglutarate = (S)-3-methyl-2-oxopentanoate + L-glutamate [RHEA:24801]

Pathway: L-leucine biosynthesis (amino-acid biosynthesis) in Helicobacter bilis ATCC 43879.
